Organism: Ceratophyllum demersum
Source: MapMan bin assignment (PLAZA 5.0)

Genes assigned to this bin (2):
- CDE02G0342
- CDE02G2354

MapMan bin: Coenzyme metabolism > chlorophyll metabolism > chlorophyll biosynthesis > Mg-protoporphyrin IX monomethylester cyclase complex > catalytic component CRD1
Identifier: 7.13.1.3.1
Parent bin: Coenzyme metabolism > chlorophyll metabolism > chlorophyll biosynthesis > Mg-protoporphyrin IX monomethylester cyclase complex
